RNA processing > pre-RNA splicing > U2-type-intron-specific major spliceosome > U1/U2/U4/U5-associated Sm accessory ribonucleoprotein complex > component Sm-D2
Beta vulgaris subsp. vulgaris, MapMan bin assignment (MapMan store resource 534)

Identifier: 16.1.1.6.3
Parent bin: RNA processing > pre-RNA splicing > U2-type-intron-specific major spliceosome > U1/U2/U4/U5-associated Sm accessory ribonucleoprotein complex

Genes assigned to this bin (2):
- bv9_222730_myiy
- bv7_164830_twip
